Multi-process regulation > Rop-GTPase regulatory system > small GTPase (ROP)
Glycine max, MapMan bin assignment (PLAZA 5.0)

Identifier: 27.4.1
Parent bin: Multi-process regulation > Rop-GTPase regulatory system

Genes assigned to this bin (20):
LOC100803222, LOC100798550, LOC100527158, LOC100808748, LOC100787827, LOC100782967, LOC100790459, LOC100805460, LOC100791566, LOC100785464, LOC100805035, LOC100801284, LOC100794287, LOC100816833, LOC100799091, ROP10, LOC100812451, LOC100806681, LOC100527464, LOC100499696
